# Bacterial chemotaxis - Shewanella seohaensis
KEGG pathway sseh02030
Organism: Shewanella seohaensis (Prokaryotes > Bacteria > other Gammaproteobacteria > Shewanella)
Projected from a reference pathway through KEGG orthologs, so not all of it need apply to this organism.
Class: Cellular Processes > Cell motility

Chemotaxis is the process by which cells sense chemical gradients in their environment and then move towards more favorable conditions. In chemotaxis, events at the receptors control autophosphorylation of the CheA histidine kinase, and the phosphohistidine is the substrate for the response regulator CheY, which catalyzes the transfer of the phosphoryl group to a conserved aspartate. The resulting CheY-P can interact with the switch mechanism in the motor. This interaction causes a change in behavior, such as in direction or speed of rotation of flagella.

## Interactions and regulation (reference wiring, genes placed by orthology)
N7V09_16635 [cheA] activates cheY/N7V09_20765 [cheY], N7V09_12135 [cheB] and N7V09_11020 [cheV]/N7V09_16225 [cheV]/N7V09_16850 [cheV] by phosphorylation.
N7V09_12135 [cheB] activates and inhibits N7V09_01065 [mcp] group (N7V09_01065 [mcp], N7V09_01105 [mcp], N7V09_03385 [mcp], N7V09_03560 [mcp], N7V09_05135 [mcp], N7V09_05735 [mcp], N7V09_06730 [mcp], N7V09_07170 [mcp], N7V09_07375 [mcp], N7V09_07830 [mcp], N7V09_08340 [mcp], N7V09_12090 [mcp], N7V09_12120 [mcp], N7V09_13210 [mcp], N7V09_14075 [mcp], N7V09_15850 [mcp], N7V09_19340 [mcp], N7V09_19565 [mcp], N7V09_03695 [mcp], N7V09_07690 [mcp], N7V09_17430 [mcp], N7V09_18755 [mcp]) and N7V09_08335 [aer]/N7V09_17460 [aer]/N7V09_20590 [aer] by demethylation.
N7V09_08335 [aer]/N7V09_17460 [aer]/N7V09_20590 [aer] activates the complex of N7V09_12115 [cheW]/N7V09_16605 [cheW] + N7V09_16635 [cheA].
N7V09_01065 [mcp] group activates the complex of N7V09_12115 [cheW]/N7V09_16605 [cheW] + N7V09_16635 [cheA].
cheY/N7V09_20765 [cheY] acts indirectly on the complex of fliN + fliM + fliG.
The complex of fliN + fliM + fliG acts indirectly on the complex of pomA + N7V09_08725 [motB].
N7V09_12125 [cheR]/N7V09_16845 [cheR] activates and inhibits N7V09_01065 [mcp] group and N7V09_08335 [aer]/N7V09_17460 [aer]/N7V09_20590 [aer] by methylation.
N7V09_16640 [cheZ] inhibits cheY/N7V09_20765 [cheY] by dephosphorylation.
N7V09_19865 [cheX] inhibits cheY/N7V09_20765 [cheY] by dephosphorylation.
fliN inhibits cheY/N7V09_20765 [cheY] by dephosphorylation.
D-Ribose activates N7V09_19000 [rbsB].

## Genes
N7V09_01065: methyl-accepting chemotaxis protein [K03406]
N7V09_01105: methyl-accepting chemotaxis protein [K03406]
N7V09_03385: methyl-accepting chemotaxis protein [K03406]
N7V09_03560: methyl-accepting chemotaxis protein [K03406]
N7V09_05135: methyl-accepting chemotaxis protein [K03406]
N7V09_05735: methyl-accepting chemotaxis protein [K03406]
N7V09_06730: methyl-accepting chemotaxis protein [K03406]
N7V09_07170: methyl-accepting chemotaxis protein [K03406]
N7V09_07375: methyl-accepting chemotaxis protein [K03406]
N7V09_07830: methyl-accepting chemotaxis protein [K03406]
N7V09_08340: methyl-accepting chemotaxis protein [K03406]
N7V09_12090: methyl-accepting chemotaxis protein [K03406]
N7V09_12120: methyl-accepting chemotaxis protein [K03406]
N7V09_13210: methyl-accepting chemotaxis protein [K03406]
N7V09_14075: methyl-accepting chemotaxis protein [K03406]
N7V09_15850: methyl-accepting chemotaxis protein [K03406]
N7V09_19340: methyl-accepting chemotaxis protein [K03406]
N7V09_19565: methyl-accepting chemotaxis protein [K03406]
N7V09_03695: methyl-accepting chemotaxis protein [K03406]
N7V09_07690: methyl-accepting chemotaxis protein [K03406]
N7V09_17430: methyl-accepting chemotaxis protein [K03406]
N7V09_18755: methyl-accepting chemotaxis protein [K03406]
N7V09_08335: methyl-accepting chemotaxis protein [K03776]
N7V09_17460: methyl-accepting chemotaxis protein [K03776]
N7V09_20590: methyl-accepting chemotaxis protein [K03776]
N7V09_19000: sugar-binding protein [K10439]
N7V09_16635: chemotaxis protein CheA [K03407; EC 2.7.13.3]
N7V09_12115: chemotaxis protein CheW [K03408]
N7V09_16605: chemotaxis protein CheW [K03408]
cheY (N7V09_16645): chemotaxis response regulator CheY [K03413]
N7V09_20765: response regulator [K03413]
N7V09_16640: protein phosphatase CheZ [K03414]
N7V09_19865: chemotaxis protein CheX [K03409]
N7V09_12135: chemotaxis response regulator protein-glutamate methylesterase [K03412; EC 3.1.1.61, 3.5.1.44]
N7V09_11020: chemotaxis protein CheV [K03415]
N7V09_16225: chemotaxis protein CheV [K03415]
N7V09_16850: chemotaxis protein CheV [K03415]
N7V09_12125: chemotaxis protein CheR [K00575; EC 2.1.1.80]
N7V09_16845: protein-glutamate O-methyltransferase CheR [K00575; EC 2.1.1.80]
fliG (N7V09_16730): flagellar motor switch protein FliG [K02410]
fliM (N7V09_16700): flagellar motor switch protein FliM [K02416]
fliN (N7V09_16695): flagellar motor switch protein FliN [K02417]
pomA (N7V09_08720): flagellar motor protein PomA [K02556]
N7V09_08725: flagellar motor protein MotB [K02557]
